vitamin K-epoxide cycle in Corynebacterium pseudopelargi
Subsystem of Corynebacterium-Pseudopelargi (paromita98/RECONSTRUCTION-OF-GENOME-SCALE-METABOLIC-MODEL), a genome-scale metabolic model of Corynebacterium pseudopelargi. It holds 10 reactions and 1 gene.

reaction | equation | compartment | EC | gene rule | PMID
rxn05747_c0: quinone reductase | H+ + NADH + Menaquinone 7 => NAD + mql7 | cytosol | 1.6.5.2 | NZ_CP033898_1_1859376_1857973 | -
rxn07251_c0: NADH:quinone oxidoreductase | H+ + NADH + Chinone => NAD + Quinol | cytosol | 1.6.5.2 | NZ_CP033898_1_1859376_1857973 | -
rxn08976_c0: quinone reductase | H+ + NADH + 2-Demethylmenaquinone 8 => NAD + 2-Demethylmenaquinol 8 | cytosol | 1.6.5.2 | NZ_CP033898_1_1859376_1857973 | -
rxn08977_c0: quinone reductase | H+ + NADPH + Ubiquinone-8 => NADP + Ubiquinol-8 | cytosol | 1.6.5.2 | NZ_CP033898_1_1859376_1857973 | -
rxn08979_c0: quinone reductase | H+ + NADPH + 2-Demethylmenaquinone 8 => NADP + 2-Demethylmenaquinol 8 | cytosol | 1.6.5.2 | NZ_CP033898_1_1859376_1857973 | -
rxn10995_c0: quinone reductase | H+ + NADPH + Menaquinone6 => NADP + Menaquinol6 | cytosol | 1.6.5.2 | NZ_CP033898_1_1859376_1857973 | -
rxn36796_c0: quinone reductase | H+ + NADPH + 2-demethylmenaquinone-6 => NADP + 2-[(2E,6E,10E,14E,18E)-3,7,11,15,19,23-hexamethyltetracosa-2,6,10,14,18,22-hexaen-1-yl]naphthalene-1,4-diol | cytosol | 1.6.5.2 | NZ_CP033898_1_1859376_1857973 | -
rxn36797_c0: quinone reductase | H+ + NADH + 2-demethylmenaquinone-6 => NAD + 2-[(2E,6E,10E,14E,18E)-3,7,11,15,19,23-hexamethyltetracosa-2,6,10,14,18,22-hexaen-1-yl]naphthalene-1,4-diol | cytosol | 1.6.5.2 | NZ_CP033898_1_1859376_1857973 | -
rxn36810_c0: quinone reductase | H+ + NADH + Menaquinone6 => NAD + Menaquinol6 | cytosol | 1.6.5.2 | NZ_CP033898_1_1859376_1857973 | -
rxn36919_c0: quinone reductase | H+ + NADH + Ubiquinone-8 => NAD + Ubiquinol-8 | cytosol | 1.6.5.2 | NZ_CP033898_1_1859376_1857973 | -